DTTP biosynthesis in Pseudonaja textilis

Class: Pyrimidine metabolism. Proteins placed by automatic annotation (unreviewed entries).

Member: thymidylate synthase (EC 2.1.1.45). Genes: TYMS (A0A670YFR7)
  dUMP + (6R)-5,10-methylene-5,6,7,8-tetrahydrofolate = 7,8-dihydrofolate + dTMP [RHEA:12104]
